D-ribose degradation in Sulfitobacter donghicola DSW-25 = KCTC 12864 = JCM 14565

Class: Carbohydrate metabolism. Proteins placed by automatic annotation (unreviewed entries).

Sub-pathway: D-ribose 5-phosphate from beta-D-ribopyranose
Step 2 of 2: ribokinase (EC 2.7.1.15). Genes: rbsK (DSW25_01725, A0A073IM54)
  D-ribose + ATP = D-ribose 5-phosphate + ADP + H(+) [RHEA:13697]
